Pathway: Folate transport and metabolism - Aurantimonas sp. HBX-1
KEGG pathway aub04981
Organism: Aurantimonas sp. HBX-1 (Prokaryotes > Bacteria > Alphaproteobacteria > Aurantimonas)
Projected from a reference pathway through KEGG orthologs, so not all of it need apply to this organism.
Only part of this genome's gene assignments is listed here.
Class: Organismal Systems > Digestive system

Genes:
- LXB15_12170: thymidylate synthase [K00560; EC 2.1.1.45]
